Organism: Sarcophilus harrisii. Proteins placed by automatic annotation (unreviewed entries).

Member: 4-hydroxybenzoate polyprenyltransferase (EC 2.5.1.39). Genes: UBIAD1 (G3WIK0)
  menadiol + (2E,6E,10E)-geranylgeranyl diphosphate = menaquinol-4 + diphosphate [RHEA:74083]
  all-trans-decaprenyl diphosphate + 4-hydroxybenzoate = 4-hydroxy-3-(all-trans-decaprenyl)benzoate + diphosphate [RHEA:44564]

Pathway: menaquinone biosynthesis (quinol/quinone metabolism) in Sarcophilus harrisii.
